Cytoskeleton organisation > microtubular network > microtubule dynamics > microtubule (MT) plus-end-tracking > MT plus-end-tracking protein (GPT)
Elaeis guineensis, MapMan bin assignment (PLAZA 5.0)

Identifier: 20.1.5.1.2
Parent bin: Cytoskeleton organisation > microtubular network > microtubule dynamics > microtubule (MT) plus-end-tracking

Genes assigned to this bin (1):
- p5.00_sc00450_p0006
